Upstream protein: IFNAR1
Organism: Homo sapiens
Modification: phosphorylation
Evidence: text mining, prediction, high-throughput screens or automatic expansion of pathway diagrams; not curated as such by hand; the effect may be indirect
Protein name: Interferon alpha/beta receptor 1

Proteins and sites reported downstream:
IFNAR1: Ser535 [RLIMS-P; PMID 25961570]